Amino acid metabolism > biosynthesis > shikimate family > phenylalanine and tyrosine
Panicum hallii, MapMan bin assignment (PLAZA 5.0)

Identifier: 4.1.5.2
Parent bin: Amino acid metabolism > biosynthesis > shikimate family
Child terms with annotated genes: Amino acid metabolism > biosynthesis > shikimate family > phenylalanine and tyrosine > chorismate mutase (3); Amino acid metabolism > biosynthesis > shikimate family > phenylalanine and tyrosine > prephenate aminotransferase (PPA-AT) (1); Amino acid metabolism > biosynthesis > shikimate family > phenylalanine and tyrosine > arogenate dehydrogenase (ADH) (3); Amino acid metabolism > biosynthesis > shikimate family > phenylalanine and tyrosine > arogenate dehydratase (ADT) (6)

Amino acid metabolism > biosynthesis > shikimate family > phenylalanine and tyrosine > chorismate mutase (3):
Pahal.1G062000, Pahal.5G148000, Pahal.6G217100

Amino acid metabolism > biosynthesis > shikimate family > phenylalanine and tyrosine > prephenate aminotransferase (PPA-AT) (1):
- Pahal.3G269300

Amino acid metabolism > biosynthesis > shikimate family > phenylalanine and tyrosine > arogenate dehydrogenase (ADH) (3):
Pahal.4G019701, Pahal.4G119400, Pahal.4G019501

Amino acid metabolism > biosynthesis > shikimate family > phenylalanine and tyrosine > arogenate dehydratase (ADT) (6):
- Pahal.2G129200
- Pahal.2G386501
- Pahal.2G500700
- Pahal.7G137500
- Pahal.9G409500
- Pahal.9G505600
